Reactions with no subsystem in Paracoccus versutus DSM 582
Subsystem of EMBL GEMs Paracoccus versutus DSM 582, a genome-scale metabolic model of Paracoccus versutus DSM 582. It holds 17 reactions and 13 genes.

- NAD+ + 1-Propanol <-> H+ + NADH + Propanal in the cytosol. Alcohol dehydrogenase (propanol) (EC 1.1.1.202), encoded by WP_036761013.1.
- Arsenate + Reduced thioredoxin -> Arsenite + H2O + Oxidized thioredoxin in the cytosol. Arsenate reductase (thioredoxin) (EC 1.20.4.4), encoded by WP_036751729.1.
- 4-Carboxymuconolactone -> CO2 + H+ + 5-Oxo-4,5-dihydrofuran-2-acetate in the cytosol. 4 carboxymuconolactone decarboxylase (EC 4.1.1.44), encoded by WP_036761401.1.
- 2 S-Adenosyl-L-methionine + Coproporphyrinogen III + 2 NADPH + 2 Ferredoxin (oxidized form 4:2) -> 2 CO2 + 2 5'-Deoxyadenosine + 2 H+ + 2 L-Methionine + 2 NADP+ + Protoporphyrinogen IX + 2 Ferredoxin (reduced form 4:2) in the cytosol. Oxygen Independent coproporphyrinogen-III oxidase, encoded by WP_052095953.1.
- 0.000215957 10-Formyltetrahydrofolate + 0.497466 L-Alanine + 0.000215957 S-Adenosyl-L-methionine + 0.286451 L-Arginine + 0.233442 L-Asparagine + 0.233442 L-Aspartate + 52.4155 ATP + 0.00504062 Calcium + 0.00504062 Chloride + 0.000557809 CoA + 9.68419e-05 Co2+ + 0.129292 CTP + 0.000686609 Cu2+ + 0.0886878 L-Cysteine + 0.0253397 DATP + 0.0261638 DCTP + 0.0261638 DGTP + 0.0253397 DTTP + 0.000215957 FAD + 0.00650293 Fe2+ + 0.00756142 Fe3+ + 0.254849 L-Glutamine + 0.254849 L-Glutamate + 0.59329 Glycine + 0.208303 GTP + 47.0666 H2O + 0.0917461 L-Histidine + 0.281354 L-Isoleucine + 0.189029 Potassium + 0.436303 L-Leucine + 0.332324 L-Lysine + 0.148832 L-Methionine + 0.00840103 Magnesium + 0.000215957 5,10-Methylenetetrahydrofolate + 0.000669178 Mn2+ + 9.68419e-05 Menaquinol 8 + 0.00177318 NAD+ + 0.000432883 NADP+ + 0.179414 L-Phenylalanine + 0.214074 L-Proline + 0.000215957 Pyridoxal 5'-phosphate + 0.000215957 Riboflavin + 0.208977 L-Serine + 0.004201 Sulfate + 0.000215957 5,6,7,8-Tetrahydrofolate + 0.000215957 Thiamine diphosphate + 0.245675 L-Threonine + 0.0550478 L-Tryptophan + 0.133541 L-Tyrosine + 0.0968419 Undecaprenyl-diphospho-N-acetylmuramoyl-(N-acetylglucosamine)-L-ala-D-glu-meso-2,6-diaminopimeloyl-D-ala-D-ala + 0.139553 UTP + 0.409798 L-Valine + 0.000330231 Zinc -> 52.2462 ADP + 52.2462 H+ + 52.242 Phosphate + 0.749462 Diphosphate in the cytosol. Biomass reaction, no gene assigned.
- (S)-3-Hydroxydodecanoyl-CoA <-> H2O + Trans Dodec 2 enoyl CoA in the cytosol. 3 hydroxyacyl CoA dehydratase  3 hydroxydodecanoyl CoA, encoded by WP_036760359.1.
- Reduced FMN + NADP+ -> FMN + H+ + NADPH in the cytosol. NAD(P)H-flavin oxidoreductase (EC 1.5.1.39), encoded by WP_036757502.1.
- Glutaredoxin (oxidized) + 2 Reduced glutathione -> Glutaredoxin (reduced) + Oxidized glutathione in the cytosol. Glutaredoxin reductase (EC 1.8.4.2), encoded by WP_036758195.1.
- 2 Reduced glutathione + S-Sulfo-L-cysteine <-> L-Cysteine + Oxidized glutathione + H+ + Sulfite in the cytosol. SCYSSL, no gene assigned.
- L-Cysteine + H+ + NADPH -> L-Alanine + Hydrogen sulfide + NADP+ in the cytosol. Cysteine lyase (nadph), encoded by WP_036750005.1.
- Acetoacetyl-CoA + H+ + NADH <-> NAD+ + S 3 Hydroxybutyryl CoA in the cytosol. 3 hydroxyacyl CoA dehydrogenase  acetoacetyl CoA, encoded by WP_036757269.1 or WP_036760325.1.
- S 3 Hydroxybutyryl CoA <-> Crotonoyl-CoA + H2O in the cytosol. 3 hydroxyacyl CoA dehydratase  3 hydroxybutanoyl CoA, encoded by WP_036760359.1.
- 4-Hydroxy-2-oxopentanoate -> Acetaldehyde + Pyruvate in the cytosol. HOPNTAL3 (EC 4.1.3.39), no gene assigned.
- 3-Oxohexanoyl-CoA + CoA -> Acetyl-CoA + Butanoyl-CoA in the cytosol. 3-ketoacyl-CoA thiolase (EC 2.3.1.9), encoded by WP_036760263.1.
- Acetoacetyl-CoA + Acetyl-CoA + H2O -> CoA + H+ + Hydroxymethylglutaryl CoA in the cytosol. Hydroxymethylglutaryl CoA synthase (ir) (EC 2.3.3.10), no gene assigned.
- 3-Phospho-D-glyceroyl phosphate + ADP <-> 3-Phospho-D-glycerate + ATP in the cytosol. Phosphoglycerate kinase, encoded by WP_036749716.1.
- 3-Phospho-D-glycerate <-> D-Glycerate 2-phosphate in the cytosol. Phosphoglycerate mutase (EC 5.4.2.12), encoded by WP_084197028.1.